A KEGG organism pathway
Organism: Elizabethkingia bruuniana (Prokaryotes > Bacteria > Bacteroidota > Elizabethkingia)
Genes are placed on KEGG's reference pathway by orthology. The organism may not use every step.

## Reaction sequence 1
Step 1: beta-D-Glucose 6-phosphate => D-Glucono-1,5-lactone 6-phosphate. beta-D-Glucose 6-phosphate + NADP+ <=> D-Glucono-1,5-lactone 6-phosphate + NADPH + H+ (R02736, EC 1.1.1.363, 1.1.1.49). Catalysed by glucose-6-phosphate 1-dehydrogenase: AYC65_04105. Alternatively: beta-D-Glucose 6-phosphate + NAD+ <=> D-Glucono-1,5-lactone 6-phosphate + NADH + H+ (R10907, EC 1.1.1.363). Catalysed by glucose-6-phosphate 1-dehydrogenase: AYC65_04105.
Step 2: D-Glucono-1,5-lactone 6-phosphate => 6-Phospho-D-gluconate. D-Glucono-1,5-lactone 6-phosphate + H2O <=> 6-Phospho-D-gluconate (R02035, EC 3.1.1.31). Catalysed by 6-phosphogluconolactonase: AYC65_04100; 6-phosphogluconolactonase: AYC65_04825, AYC65_12235.
Step 3: 6-Phospho-D-gluconate => D-Ribulose 5-phosphate. 6-Phospho-D-gluconate + NADP+ <=> D-Ribulose 5-phosphate + CO2 + NADPH + H+ (R01528, EC 1.1.1.44). Catalysed by 6-phosphogluconate dehydrogenase: AYC65_04110. Alternatively: 6-Phospho-D-gluconate + NAD+ <=> D-Ribulose 5-phosphate + CO2 + NADH + H+ (R10221, EC 1.1.1.343). Catalysed by 6-phosphogluconate dehydrogenase: AYC65_04110.
Step 4: D-Ribulose 5-phosphate <=> D-Xylulose 5-phosphate (R01529, EC 5.1.3.1). Catalysed by ribulose-phosphate 3-epimerase: AYC65_06925.
Step 5: From the product of step 3: D-Ribulose 5-phosphate <=> D-Ribose 5-phosphate. D-Ribose 5-phosphate <=> D-Ribulose 5-phosphate (R01056, EC 5.3.1.6). Catalysed by ribose 5-phosphate isomerase B: AYC65_17465.
Step 6: D-Ribose 5-phosphate + D-Xylulose 5-phosphate <=> Sedoheptulose 7-phosphate + D-Glyceraldehyde 3-phosphate. Sedoheptulose 7-phosphate + D-Glyceraldehyde 3-phosphate <=> D-Ribose 5-phosphate + D-Xylulose 5-phosphate (R01641, EC 2.2.1.1). Catalysed by transketolase: AYC65_01220, AYC65_01225.
Step 7: Sedoheptulose 7-phosphate + D-Glyceraldehyde 3-phosphate <=> D-Erythrose 4-phosphate + D-Fructose 6-phosphate (R08575, EC 2.2.1.2). Catalysed by transaldolase: AYC65_07255.
Step 8: D-Erythrose 4-phosphate + D-Xylulose 5-phosphate <=> D-Fructose 6-phosphate + D-Glyceraldehyde 3-phosphate. D-Fructose 6-phosphate + D-Glyceraldehyde 3-phosphate <=> D-Erythrose 4-phosphate + D-Xylulose 5-phosphate (R01067, EC 2.2.1.1). Catalysed by transketolase: AYC65_01220, AYC65_01225.
Step 9: D-Fructose 6-phosphate <=> alpha-D-Glucose 6-phosphate. alpha-D-Glucose 6-phosphate <=> D-Fructose 6-phosphate (R13199, EC 5.3.1.9). Catalysed by glucose-6-phosphate isomerase: pgi (AYC65_18450).
Step 10: alpha-D-Glucose 6-phosphate <=> beta-D-Glucose 6-phosphate (R02739, EC 5.3.1.9). Catalysed by glucose-6-phosphate isomerase: pgi.

## Reaction sequence 2 (genes listed for only part of it)
Step 1: D-Ribulose 5-phosphate + Formaldehyde <=> D-arabino-Hex-3-ulose 6-phosphate. Reaction R05338. No gene is listed for this step.
Step 2: D-arabino-Hex-3-ulose 6-phosphate <=> D-Fructose 6-phosphate. Reaction R05339. No gene is listed for this step.
Step 3: D-Fructose 6-phosphate => D-Fructose 1,6-bisphosphate. ATP + D-Fructose 6-phosphate <=> ADP + D-Fructose 1,6-bisphosphate (R00756, EC 2.7.1.11). Catalysed by 6-phosphofructokinase 1: AYC65_13860.
Step 4: D-Fructose 1,6-bisphosphate <=> D-Glyceraldehyde 3-phosphate. D-Fructose 1,6-bisphosphate <=> Glycerone phosphate + D-Glyceraldehyde 3-phosphate (R01068, EC 4.1.2.13). Catalysed by fructose-bisphosphate aldolase, class II: AYC65_18105; fructose-bisphosphate aldolase, class I: AYC65_17735.

## Further reactions
- 2-Dehydro-3-deoxy-6-phospho-D-gluconate <=> D-Glyceraldehyde 3-phosphate + Pyruvate (R05605, EC 4.1.2.14). Catalysed by 2-dehydro-3-deoxyphosphogluconate aldolase / (4S)-4-hydroxy-2-oxoglutarate aldolase: AYC65_16145.
- D-Ribose 5-phosphate <=> 5-Phospho-alpha-D-ribose 1-diphosphate. ATP + D-Ribose 5-phosphate <=> AMP + 5-Phospho-alpha-D-ribose 1-diphosphate (R01049, EC 2.7.6.1). Catalysed by ribose-phosphate pyrophosphokinase: AYC65_18135.
- 2-Dehydro-3-deoxy-D-gluconate => 2-Dehydro-3-deoxy-6-phospho-D-gluconate. ATP + 2-Dehydro-3-deoxy-D-gluconate <=> ADP + 2-Dehydro-3-deoxy-6-phospho-D-gluconate (R01541, EC 2.7.1.45). Catalysed by 2-dehydro-3-deoxygluconokinase: AYC65_16140.
- D-Fructose 1,6-bisphosphate => D-Fructose 6-phosphate. D-Fructose 1,6-bisphosphate + H2O <=> D-Fructose 6-phosphate + Orthophosphate (R00762, EC 3.1.3.11). Catalysed by fructose-1,6-bisphosphatase I: AYC65_01625.
- alpha-D-Glucose 6-phosphate <=> beta-D-Fructose 6-phosphate (R02740, EC 5.3.1.9). Catalysed by glucose-6-phosphate isomerase: pgi.
- D-Ribose <=> D-Ribose 5-phosphate. ATP + D-Ribose <=> ADP + D-Ribose 5-phosphate (R01051, EC 2.7.1.15). Catalysed by ribokinase: AYC65_00465.
- alpha-D-Ribose 1-phosphate <=> D-Ribose 5-phosphate (R01057, EC 5.4.2.2). Catalysed by phosphoglucomutase: AYC65_04875.
- beta-D-Glucose <=> D-Glucono-1,5-lactone. beta-D-Glucose + NAD+ <=> D-Glucono-1,5-lactone + NADH + H+ (R01520, EC 1.1.1.47). Catalysed by glucose 1-dehydrogenase: AYC65_19640.
- beta-D-Glucose <=> D-Glucono-1,5-lactone. beta-D-Glucose + NADP+ <=> D-Glucono-1,5-lactone + NADPH + H+ (R01521, EC 1.1.1.47). Catalysed by glucose 1-dehydrogenase: AYC65_19640.
- 2-Deoxy-D-ribose 5-phosphate <=> D-Glyceraldehyde 3-phosphate. 2-Deoxy-D-ribose 5-phosphate <=> D-Glyceraldehyde 3-phosphate + Acetaldehyde (R01066, EC 4.1.2.4). Catalysed by deoxyribose-phosphate aldolase: AYC65_14020.
- Deoxyribose <=> 2-Deoxy-D-ribose 5-phosphate. 2-Deoxy-D-ribose 5-phosphate + ADP <=> Deoxyribose + ATP (R02750, EC 2.7.1.15). Catalysed by ribokinase: AYC65_00465.

## Compounds on the reference map, across all species
Pyruvate; D-Glucose; D-Fructose 6-phosphate; D-Ribose 5-phosphate; D-Glyceraldehyde 3-phosphate; 5-Phospho-alpha-D-ribose 1-diphosphate; D-Ribose; 3-Phospho-D-glycerate; D-Glucono-1,5-lactone; D-Ribulose 5-phosphate; 2-Dehydro-3-deoxy-D-gluconate; beta-D-Glucose; D-Xylulose 5-phosphate; D-Gluconic acid; D-Glycerate; D-Erythrose 4-phosphate; 6-Phospho-D-gluconate; D-Fructose 1,6-bisphosphate; D-Glyceraldehyde; alpha-D-Ribose 1-phosphate; 2-Phospho-D-glycerate; alpha-D-Glucose 6-phosphate; 2-Deoxy-D-ribose 1-phosphate; 2-Deoxy-D-ribose 5-phosphate; D-Ribose 1,5-bisphosphate; beta-D-Glucose 6-phosphate; D-Ribulose 1,5-bisphosphate; 6-Phospho-2-dehydro-D-gluconate; D-Glucono-1,5-lactone 6-phosphate; Deoxyribose; Sedoheptulose; 2-Amino-2-deoxy-D-gluconate; 2-Dehydro-3-deoxy-6-phospho-D-gluconate; Sedoheptulose 7-phosphate; D-arabino-Hex-3-ulose 6-phosphate; 2-Keto-D-gluconic acid; D-Glucosaminate-6-phosphate

The pathway described above: Pentose phosphate pathway - Elizabethkingia bruuniana
KEGG pathway egm00030
Class: Metabolism > Carbohydrate metabolism

The pentose phosphate pathway is a process of glucose turnover that produces NADPH as reducing equivalents and pentoses as essential parts of nucleotides. There are two different phases in the pathway. One is irreversible oxidative phase in which glucose-6P is converted to ribulose-5P by oxidative decarboxylation, and NADPH is generated. The other is reversible non-oxidative phase in which phosphorylated sugars are interconverted to generate xylulose-5P, ribulose-5P, and ribose-5P. Phosphoribosyl pyrophosphate (PRPP) formed from ribose-5P is an activated compound used in the biosynthesis of histidine and purine/pyrimidine nucleotides. This pathway map also shows the Entner-Doudoroff pathway where 6-P-gluconate is dehydrated and then cleaved into pyruvate and glyceraldehyde-3P.

## Modules complete in this genome
- Pentose phosphate pathway (Pentose phosphate cycle) (M00004)
- PRPP biosynthesis, ribose-5P => PRPP (M00005)
- Pentose phosphate pathway, oxidative phase, glucose-6P => ribulose-5P (M00006)
- Pentose phosphate pathway, non-oxidative phase, fructose-6P => ribose-5P (M00007)

## Related pathways
- Glycolysis / Gluconeogenesis; Pentose and glucuronate interconversions; Galactose metabolism; Purine metabolism; Pyrimidine metabolism; Histidine metabolism; Glyoxylate and dicarboxylate metabolism; Vitamin B6 metabolism
